# Xylene degradation - Mycobacterium florentinum
KEGG pathway mfj00622
Organism: Mycobacterium florentinum (Prokaryotes > Bacteria > Actinomycetota > Mycobacterium)
The steps and any description are KEGG's general ones. This genome's genes are matched to them by orthology.
Class: Metabolism > Xenobiotics biodegradation and metabolism

Reactions
2-Hydroxy-2,4-pentadienoate => 4-Hydroxy-2-oxopentanoate. 2-Hydroxy-2,4-pentadienoate + H2O <=> 4-Hydroxy-2-oxopentanoate (R02601, EC 4.2.1.80). Catalysed by 2-keto-4-pentenoate hydratase: MFLOJ_23760, MFLOJ_41010.
4-Hydroxy-2-oxopentanoate => Pyruvate + Acetaldehyde. Acetaldehyde + Pyruvate <=> 4-Hydroxy-2-oxopentanoate (R00750, EC 4.1.3.39). Catalysed by 4-hydroxy 2-oxovalerate aldolase: MFLOJ_23740, bphI-2 (MFLOJ_41030).
Acetaldehyde <=> Acetyl-CoA. Acetaldehyde + CoA + NAD+ <=> Acetyl-CoA + NADH + H+ (R00228, EC 1.2.1.10). Catalysed by acetaldehyde dehydrogenase: MFLOJ_23750, mhpF (MFLOJ_41020).
